D-erythroascorbate biosynthesis in Ramularia collo-cygni

Class: Cofactor biosynthesis. Proteins placed by automatic annotation (unreviewed entries).

Other members. Genes: RCC_04714 (A0A2D3VBB0)
